MapMan bin: Protein translocation > endoplasmic reticulum > co-translational insertion system > SRP (signal recognition particle) complex > SRP19 component
Species: Chondrus crispus
Database: MapMan bin assignment (Mercator4 X4, Ensembl Plants 39)
Identifier: 23.3.1.1.1
Parent bin: Protein translocation > endoplasmic reticulum > co-translational insertion system > SRP (signal recognition particle) complex

Genes assigned to this bin (1):
- CHC_T00008095001 (hypothetical protein)
